# Histidine metabolism - Agromyces protaetiae
KEGG pathway agf00340
Organism: Agromyces protaetiae (Prokaryotes > Bacteria > Actinomycetota > Agromyces)
Derived from the reference map by orthology, which does not show that the pathway is active here.
Only part of this genome's gene assignments is listed here.
Class: Metabolism > Amino acid metabolism

[Histidine biosynthesis, PRPP => histidine (module M00026, complete in this genome)]
(1) 5-Phospho-alpha-D-ribose 1-diphosphate <=> 1-(5-Phospho-D-ribosyl)-ATP. 1-(5-Phospho-D-ribosyl)-ATP + Diphosphate <=> ATP + 5-Phospho-alpha-D-ribose 1-diphosphate (R01071, EC 2.4.2.17). Catalysed by ATP phosphoribosyltransferase: ET445_11855.
(2) 1-(5-Phospho-D-ribosyl)-ATP => Phosphoribosyl-AMP. 1-(5-Phospho-D-ribosyl)-ATP + H2O <=> Phosphoribosyl-AMP + Diphosphate (R04035, EC 3.6.1.31). Catalysed by phosphoribosyl-ATP pyrophosphohydrolase: ET445_11850.
(3) Phosphoribosyl-AMP => 5-(5-Phospho-D-ribosylaminoformimino)-1-(5-phosphoribosyl)-imidazole-4-carboxamide. Phosphoribosyl-AMP + H2O <=> 5-(5-Phospho-D-ribosylaminoformimino)-1-(5-phosphoribosyl)-imidazole-4-carboxamide (R04037, EC 3.5.4.19). Catalysed by phosphoribosyl-AMP cyclohydrolase: hisI (ET445_11865).
(4) 5-(5-Phospho-D-ribosylaminoformimino)-1-(5-phosphoribosyl)-imidazole-4-carboxamide <=> N-(5'-Phospho-D-1'-ribulosylformimino)-5-amino-1-(5''-phospho-D-ribosyl)-4-imidazolecarboxamide (R04640, EC 5.3.1.16). Catalysed by phosphoribosyl isomerase A: priA (ET445_14195).
(5) N-(5'-Phospho-D-1'-ribulosylformimino)-5-amino-1-(5''-phospho-D-ribosyl)-4-imidazolecarboxamide => D-erythro-1-(Imidazol-4-yl)glycerol 3-phosphate. N-(5'-Phospho-D-1'-ribulosylformimino)-5-amino-1-(5''-phospho-D-ribosyl)-4-imidazolecarboxamide + L-Glutamine <=> D-erythro-1-(Imidazol-4-yl)glycerol 3-phosphate + 1-(5'-Phosphoribosyl)-5-amino-4-imidazolecarboxamide + L-Glutamate (R04558, EC 4.3.2.10). Catalysed by imidazole glycerol-phosphate synthase subunit HisF: hisF (ET445_11860); imidazole glycerol-phosphate synthase subunit HisH: hisH (ET445_14200).
(6) D-erythro-1-(Imidazol-4-yl)glycerol 3-phosphate => 3-(Imidazol-4-yl)-2-oxopropyl phosphate. D-erythro-1-(Imidazol-4-yl)glycerol 3-phosphate <=> 3-(Imidazol-4-yl)-2-oxopropyl phosphate + H2O (R03457, EC 4.2.1.19). Catalysed by imidazoleglycerol-phosphate dehydratase: hisB (ET445_14205).
(7) 3-(Imidazol-4-yl)-2-oxopropyl phosphate <=> L-Histidinol phosphate. L-Histidinol phosphate + 2-Oxoglutarate <=> 3-(Imidazol-4-yl)-2-oxopropyl phosphate + L-Glutamate (R03243, EC 2.6.1.9). Catalysed by histidinol-phosphate aminotransferase: ET445_04295.
(8) L-Histidinol phosphate => L-Histidinol. L-Histidinol phosphate + H2O <=> L-Histidinol + Orthophosphate (R03013, EC 3.1.3.15). Catalysed by histidinol-phosphatase: ET445_10305.
(9) L-Histidinol => L-Histidinal. L-Histidinol + NAD+ <=> L-Histidinal + NADH + H+ (R03012, EC 1.1.1.23). Catalysed by histidinol dehydrogenase: hisD (ET445_13340).
(10) L-Histidinal => L-Histidine. L-Histidinal + H2O + NAD+ <=> L-Histidine + NADH + H+ (R01163, EC 1.1.1.23). Catalysed by histidinol dehydrogenase: hisD.

[Histidine degradation, histidine => N-formiminoglutamate => glutamate (module M00045, complete in this genome)]
(1) L-Histidine => Urocanate. L-Histidine <=> Urocanate + Ammonia (R01168, EC 4.3.1.3). Catalysed by histidine ammonia-lyase: hutH (ET445_05700).
(2) Urocanate => 4-Imidazolone-5-propanoate. 4-Imidazolone-5-propanoate <=> Urocanate + H2O (R02914, EC 4.2.1.49). Catalysed by urocanate hydratase: ET445_05690.
(3) 4-Imidazolone-5-propanoate => N-Formimino-L-glutamate. 4-Imidazolone-5-propanoate + H2O <=> N-Formimino-L-glutamate (R02288, EC 3.5.2.7). Catalysed by imidazolonepropionase: ET445_05685.
(4) N-Formimino-L-glutamate => N-Formyl-L-glutamate. Reaction R02286.
(5) N-Formyl-L-glutamate => L-Glutamate. Reaction R00525.
  Alternative to steps 4-5: N-Formimino-L-glutamate => L-Glutamate. N-Formimino-L-glutamate + H2O <=> L-Glutamate + Formamide (R02285, EC 3.5.3.8). Catalysed by formiminoglutamase: ET445_05675.

[Further reactions]
  Imidazole-4-acetaldehyde => Imidazole-4-acetate. Imidazole-4-acetaldehyde + NAD+ + H2O <=> Imidazole-4-acetate + NADH + H+ (R04065, EC 1.2.1.3). Catalysed by aldehyde dehydrogenase (NAD+): ET445_14775.

[Modules complete in this genome]
  Histidine biosynthesis, PRPP => histidine (M00026)
  Histidine degradation, histidine => N-formiminoglutamate => glutamate (M00045)
